Organism: Candidatus Enterococcus testudinis. Proteins placed by automatic annotation (unreviewed entries).

Member: glucose-1-phosphate adenylyltransferase (EC 2.7.7.27). Genes: glgC (A5886_001997, A0A242A7A8)
  alpha-D-glucose 1-phosphate + ATP + H(+) = ADP-alpha-D-glucose + diphosphate [RHEA:12120]
Member: starch synthase (EC 2.4.1.21). Genes: glgA (A5886_001995, A0A242A7A2)
  [(1->4)-alpha-D-glucosyl](n) + ADP-alpha-D-glucose = [(1->4)-alpha-D-glucosyl](n+1) + ADP + H(+) [RHEA:18189]
Other members. Genes: glgB (A5886_001998, A0A242A7M0)

Pathway: glycogen biosynthesis (glycan biosynthesis) in Candidatus Enterococcus testudinis.
